Pathway: Citrate cycle (TCA cycle) - Lysinibacillus macroides
KEGG pathway lmac00020
Organism: Lysinibacillus macroides (Prokaryotes > Bacteria > Bacilli > Lysinibacillus)
The steps and any description are KEGG's general ones. This genome's genes are matched to them by orthology.
Class: Metabolism > Carbohydrate metabolism

The citrate cycle (TCA cycle, Krebs cycle) is an important aerobic pathway for the final steps of the oxidation of carbohydrates and fatty acids. The cycle starts with acetyl-CoA, the activated form of acetate, derived from glycolysis and pyruvate oxidation for carbohydrates and from beta oxidation of fatty acids. The two-carbon acetyl group in acetyl-CoA is transferred to the four-carbon compound of oxaloacetate to form the six-carbon compound of citrate. In a series of reactions two carbons in citrate are oxidized to CO2 and the reaction pathway supplies NADH for use in the oxidative phosphorylation and other metabolic processes. The pathway also supplies important precursor metabolites including 2-oxoglutarate. At the end of the cycle the remaining four-carbon part is transformed back to oxaloacetate. According to the genome sequence data, many organisms seem to lack genes for the full cycle, but contain genes for specific segments.

[Citrate cycle (TCA cycle, Krebs cycle) (module M00009, complete in this genome)]
1) Acetyl-CoA + Oxaloacetate <=> Citrate. Citrate + CoA <=> Acetyl-CoA + H2O + Oxaloacetate (R00351, EC 2.3.3.1, 2.3.3.5). Catalysed by citrate synthase: citZ (I6G82_03105).
2) Citrate <=> Isocitrate. Citrate <=> cis-Aconitate + H2O (R01325, EC 4.2.1.3). Catalysed by aconitate hydratase: acnA (I6G82_08170). Then: Isocitrate <=> cis-Aconitate + H2O (R01900, EC 4.2.1.3). Catalysed by aconitate hydratase: acnA. Alternatively: Citrate <=> Isocitrate (R01324, EC 4.2.1.3). Catalysed by aconitate hydratase: acnA.
3) Isocitrate => 2-Oxoglutarate. Isocitrate + NADP+ <=> Oxalosuccinate + NADPH + H+ (R01899, EC 1.1.1.42). Catalysed by isocitrate dehydrogenase: icd (I6G82_03110). Then: Oxalosuccinate <=> 2-Oxoglutarate + CO2 (R00268, EC 1.1.1.42). Catalysed by isocitrate dehydrogenase: icd. Alternatively: Isocitrate + NADP+ <=> 2-Oxoglutarate + CO2 + NADPH + H+ (R00267, EC 1.1.1.42). Catalysed by isocitrate dehydrogenase: icd.
4) 2-Oxoglutarate + Enzyme N6-(lipoyl)lysine => [Dihydrolipoyllysine-residue succinyltransferase] S-succinyldihydrolipoyllysine. 2-Oxoglutarate + Thiamin diphosphate <=> 3-Carboxy-1-hydroxypropyl-ThPP + CO2 (R00621, EC 1.2.4.2). Catalysed by 2-oxoglutarate dehydrogenase E1 component: I6G82_07545. Then: 3-Carboxy-1-hydroxypropyl-ThPP + Enzyme N6-(lipoyl)lysine <=> [Dihydrolipoyllysine-residue succinyltransferase] S-succinyldihydrolipoyllysine + Thiamin diphosphate (R03316, EC 1.2.4.2). Catalysed by 2-oxoglutarate dehydrogenase E1 component: I6G82_07545. Alternatively: 2-Oxoglutarate + Enzyme N6-(lipoyl)lysine <=> [Dihydrolipoyllysine-residue succinyltransferase] S-succinyldihydrolipoyllysine + CO2 (R01700, EC 1.2.4.2). Catalysed by 2-oxoglutarate dehydrogenase E1 component: I6G82_07545.
5) [Dihydrolipoyllysine-residue succinyltransferase] S-succinyldihydrolipoyllysine <=> Succinyl-CoA + Enzyme N6-(dihydrolipoyl)lysine. Succinyl-CoA + Enzyme N6-(dihydrolipoyl)lysine <=> CoA + [Dihydrolipoyllysine-residue succinyltransferase] S-succinyldihydrolipoyllysine (R02570, EC 2.3.1.61). Catalysed by 2-oxoglutarate dehydrogenase E2 component (dihydrolipoamide succinyltransferase): odhB (I6G82_07550).
6) Enzyme N6-(dihydrolipoyl)lysine <=> Enzyme N6-(lipoyl)lysine. Enzyme N6-(dihydrolipoyl)lysine + NAD+ <=> Enzyme N6-(lipoyl)lysine + NADH + H+ (R07618, EC 1.8.1.4). Catalysed by dihydrolipoyl dehydrogenase: lpdA (I6G82_05560), lpdA (I6G82_14215).
  Alternative to steps 4-5: 2-Oxoglutarate <=> Succinyl-CoA. 2 Reduced ferredoxin + Succinyl-CoA + CO2 + 2 H+ <=> 2 Oxidized ferredoxin + 2-Oxoglutarate + CoA (R01197, EC 1.2.7.11, 1.2.7.3). Catalysed by 2-oxoglutarate/2-oxoacid ferredoxin oxidoreductase subunit alpha: I6G82_12935; 2-oxoglutarate/2-oxoacid ferredoxin oxidoreductase subunit beta: I6G82_12930.
7) Succinyl-CoA <=> Succinate. ATP + Succinate + CoA <=> ADP + Orthophosphate + Succinyl-CoA (R00405, EC 6.2.1.5). Catalysed by succinyl-CoA synthetase alpha subunit: sucD (I6G82_13415); succinyl-CoA synthetase beta subunit: sucC (I6G82_13420). Alternatively: Succinyl-CoA + Acetate <=> Acetyl-CoA + Succinate (R10343, EC 2.8.3.18). Catalysed by succinyl-CoA:acetate CoA-transferase: I6G82_00450, I6G82_21610.
8) Succinate <=> Fumarate. Quinone + Succinate <=> Hydroquinone + Fumarate (R02164, EC 1.3.5.1). Catalysed by succinate dehydrogenase flavoprotein subunit: sdhA (I6G82_03430); succinate dehydrogenase iron-sulfur subunit: sdhB (I6G82_03435); succinate dehydrogenase cytochrome b subunit: I6G82_03425.
9) Fumarate <=> (S)-Malate. (S)-Malate <=> Fumarate + H2O (R01082, EC 4.2.1.2). Catalysed by fumarate hydratase, class I: I6G82_23330; fumarate hydratase, class II: fumC (I6G82_09080).
10) (S)-Malate => Oxaloacetate. (S)-Malate + NAD+ <=> Oxaloacetate + NADH + H+ (R00342, EC 1.1.1.37). Catalysed by malate dehydrogenase: mdh (I6G82_03115), mdh (I6G82_09120), mdh (I6G82_10415). Alternatively: (S)-Malate + Quinone <=> Oxaloacetate + Hydroquinone (R00361, EC 1.1.5.4). Catalysed by malate dehydrogenase (quinone): I6G82_19290.

[Pyruvate oxidation, pyruvate => acetyl-CoA (module M00307, complete in this genome)]
1) Pyruvate + Thiamin diphosphate => 2-(alpha-Hydroxyethyl)thiamine diphosphate. Pyruvate + Thiamin diphosphate <=> 2-(alpha-Hydroxyethyl)thiamine diphosphate + CO2 (R00014, EC 1.2.4.1). Catalysed by pyruvate dehydrogenase E1 component subunit alpha: pdhA (I6G82_14230); pyruvate dehydrogenase E1 component subunit beta: I6G82_14225.
2) 2-(alpha-Hydroxyethyl)thiamine diphosphate + Enzyme N6-(lipoyl)lysine <=> [Dihydrolipoyllysine-residue acetyltransferase] S-acetyldihydrolipoyllysine + Thiamin diphosphate (R03270, EC 1.2.4.1). Catalysed by pyruvate dehydrogenase E1 component subunit alpha: pdhA; pyruvate dehydrogenase E1 component subunit beta: I6G82_14225.
3) [Dihydrolipoyllysine-residue acetyltransferase] S-acetyldihydrolipoyllysine <=> Acetyl-CoA + Enzyme N6-(dihydrolipoyl)lysine. Acetyl-CoA + Enzyme N6-(dihydrolipoyl)lysine <=> CoA + [Dihydrolipoyllysine-residue acetyltransferase] S-acetyldihydrolipoyllysine (R02569, EC 2.3.1.12). Catalysed by pyruvate dehydrogenase E2 component (dihydrolipoyllysine-residue acetyltransferase): I6G82_14220.
  Alternative to steps 1-3: Pyruvate => Acetyl-CoA. Pyruvate + CoA + NAD+ <=> Acetyl-CoA + CO2 + NADH + H+ (R00209, EC 1.2.1.104). Catalysed by pyruvate dehydrogenase E1 component subunit alpha: pdhA; pyruvate dehydrogenase E1 component subunit beta: I6G82_14225; dihydrolipoyl dehydrogenase: lpdA; pyruvate dehydrogenase E2 component (dihydrolipoyllysine-residue acetyltransferase): I6G82_14220. Alternatively: 2 Reduced ferredoxin + Acetyl-CoA + CO2 + 2 H+ <=> 2 Oxidized ferredoxin + Pyruvate + CoA (R01196, EC 1.2.7.11). Catalysed by 2-oxoglutarate/2-oxoacid ferredoxin oxidoreductase subunit alpha: I6G82_12935; 2-oxoglutarate/2-oxoacid ferredoxin oxidoreductase subunit beta: I6G82_12930.
4) Enzyme N6-(dihydrolipoyl)lysine <=> Enzyme N6-(lipoyl)lysine. Reaction R07618 (lpdA), as in step 6 of module M00009.

[Further reactions]
  Oxaloacetate => Phosphoenolpyruvate. ATP + Oxaloacetate <=> ADP + Phosphoenolpyruvate + CO2 (R00341, EC 4.1.1.49). Catalysed by phosphoenolpyruvate carboxykinase (ATP): pckA (I6G82_01925).
  Pyruvate => Oxaloacetate. ATP + Pyruvate + HCO3- <=> ADP + Orthophosphate + Oxaloacetate (R00344, EC 6.4.1.1). Catalysed by pyruvate carboxylase: pyc (I6G82_14060).

[Compounds on the reference map, across all species]
Pyruvate; Acetyl-CoA; 2-Oxoglutarate; Oxaloacetate; Succinate; Thiamin diphosphate; Phosphoenolpyruvate; Succinyl-CoA; Fumarate; (S)-Malate; Citrate; Isocitrate; cis-Aconitate; 2-(alpha-Hydroxyethyl)thiamine diphosphate; Oxalosuccinate; 3-Carboxy-1-hydroxypropyl-ThPP; Enzyme N6-(lipoyl)lysine; Enzyme N6-(dihydrolipoyl)lysine; [Dihydrolipoyllysine-residue succinyltransferase] S-succinyldihydrolipoyllysine; [Dihydrolipoyllysine-residue acetyltransferase] S-acetyldihydrolipoyllysine

[Modules complete in this genome]
  Citrate cycle, first carbon oxidation, oxaloacetate => 2-oxoglutarate (M00010)
  Citrate cycle, second carbon oxidation, 2-oxoglutarate => oxaloacetate (M00011)
  Gluconeogenesis, oxaloacetate => fructose-6P (M00003)
  Citrate cycle (TCA cycle, Krebs cycle) (M00009)
  Pyruvate oxidation, pyruvate => acetyl-CoA (M00307)

[Related pathways]
  Glycolysis / Gluconeogenesis; Fatty acid biosynthesis; Fatty acid elongation; Fatty acid degradation; Oxidative phosphorylation; Arginine biosynthesis; Alanine, aspartate and glutamate metabolism; Valine, leucine and isoleucine degradation; Tyrosine metabolism; D-Amino acid metabolism; Glyoxylate and dicarboxylate metabolism
